Pathway: beta-Lactam resistance - Alicyclobacillus fastidiosus
KEGG pathway afas01501
Organism: Alicyclobacillus fastidiosus (Prokaryotes > Bacteria > Bacilli > Alicyclobacillus)
The steps and any description are KEGG's general ones. This genome's genes are matched to them by orthology.
Class: Human Diseases > Drug resistance: antimicrobial

## Interactions and regulation (reference wiring, genes placed by orthology)
* Key: -> activation, -| inhibition, => induced expression, =| repressed expression, --- binding, -+- dissociation, ..> indirect effect, -/- lost interaction, ... state change.
* beta-Lactam antibiotics -| NZD89_26350 [pbp2A]; NZD89_06180 [mrdA]/NZD89_21215 [mrdA]; the complex of NZD89_26840 [acrB] + NZD89_26845 [acrA]
* beta-Lactam antibiotics -> NZD89_12345 [oppB] group (NZD89_12345 [oppB], NZD89_12350 [oppC], NZD89_25270 [oppC], NZD89_12355 [oppD], NZD89_19545 [oppD], NZD89_25265 [oppD], NZD89_28760 [oppD], NZD89_28765 [oppF]) (indirect effect)

## Genes
* NZD89_12345: ABC transporter permease [K15581]
* NZD89_12350: ABC transporter permease [K15582]
* NZD89_25270: ABC transporter permease [K15582]
* NZD89_12355: ABC transporter ATP-binding protein [K15583]
* NZD89_19545: ABC transporter ATP-binding protein [K15583]
* NZD89_25265: ABC transporter ATP-binding protein [K15583]
* NZD89_28760: ABC transporter ATP-binding protein [K15583]
* NZD89_28765: ATP-binding cassette domain-containing protein [K10823]
* NZD89_26845: efflux RND transporter periplasmic adaptor subunit [K03585]
* NZD89_26840: efflux RND transporter permease subunit [K18138]
* NZD89_26350: transglycosylase domain-containing protein [K12555; EC 2.4.99.28, 3.4.16.4]
* NZD89_06180: penicillin-binding transpeptidase domain-containing protein [K05515; EC 3.4.16.4]
* NZD89_21215: penicillin-binding transpeptidase domain-containing protein [K05515; EC 3.4.16.4]
